Organism: Pseudooceanicola batsensis HTCC2597. Proteins placed by automatic annotation (unreviewed entries).

Member: UDP-glucose 4-epimerase (EC 5.1.3.2). Genes: OB2597_11831 (A3TWD6)
  UDP-alpha-D-glucose = UDP-alpha-D-galactose [RHEA:22168]

Pathway: galactose metabolism (carbohydrate metabolism) in Pseudooceanicola batsensis HTCC2597.
